Protein homeostasis > ubiquitin-proteasome system > ubiquitin-fold protein conjugation > ubiquitin conjugation (ubiquitylation) > ubiquitin-ligase E3 activities > RBR-type E3 ligase activities > plant-specific E3 ubiquitin ligase (RSL/RFA)
Zea mays, MapMan bin assignment (MapMan store resource 537)

Identifier: 19.2.2.1.4.4.4
Parent bin: Protein homeostasis > ubiquitin-proteasome system > ubiquitin-fold protein conjugation > ubiquitin conjugation (ubiquitylation) > ubiquitin-ligase E3 activities > RBR-type E3 ligase activities

Genes assigned to this bin (7):
- Zm00001d034445
- LOC100194163 (putative RING zinc finger domain superfamily protein)
- LOC100280727 (ubiquitin-protein ligase/ zinc ion binding protein)
- LOC103653331 (probable E3 ubiquitin-protein ligase RNF217)
- LOC100381983 (putative RING zinc finger domain superfamily protein)
- LOC100191809 (putative RING zinc finger domain superfamily protein)
- LOC100281540 (uncharacterized LOC100281540)
